# Lysine degradation - Geothrix oryzae
KEGG pathway gex00310
Organism: Geothrix oryzae (Prokaryotes > Bacteria > Acidobacteriota > Geothrix)
Derived from the reference map by orthology, which does not show that the pathway is active here.
Only part of this genome's gene assignments is listed here.
Class: Metabolism > Amino acid metabolism

Reactions:
- Glutarate => Glutaryl-CoA. Glutarate + Succinyl-CoA <=> Glutaryl-CoA + Succinate (R13035, EC 2.8.3.-). Catalysed by glutaryl-CoA transferase: caiB (GETHOR_09370).
- Glutaryl-CoA => Crotonoyl-CoA. Glutaryl-CoA + Electron-transferring flavoprotein <=> Crotonoyl-CoA + Reduced electron-transferring flavoprotein + CO2 (R02488, EC 1.3.8.6). Catalysed by glutaryl-CoA dehydrogenase: gcdH (GETHOR_15710).
- Acetoacetyl-CoA => Acetyl-CoA. 2 Acetyl-CoA <=> CoA + Acetoacetyl-CoA (R00238, EC 2.3.1.9). Catalysed by acetyl-CoA C-acetyltransferase: GETHOR_01610, GETHOR_12350, GETHOR_14780, atoB (GETHOR_24260).
- [Dihydrolipoyllysine-residue succinyltransferase] S-glutaryldihydrolipoyllysine => Glutaryl-CoA. Glutaryl-CoA + Enzyme N6-(dihydrolipoyl)lysine <=> CoA + [Dihydrolipoyllysine-residue succinyltransferase] S-glutaryldihydrolipoyllysine (R02571, EC 2.3.1.61). Catalysed by 2-oxoglutarate dehydrogenase E2 component (dihydrolipoamide succinyltransferase): GETHOR_12390.
- Enzyme N6-(dihydrolipoyl)lysine => Enzyme N6-(lipoyl)lysine. Enzyme N6-(dihydrolipoyl)lysine + NAD+ <=> Enzyme N6-(lipoyl)lysine + NADH + H+ (R07618, EC 1.8.1.4). Catalysed by dihydrolipoyl dehydrogenase: GETHOR_27030.
- 4-Trimethylammoniobutanal => 4-Trimethylammoniobutanoate. 4-Trimethylammoniobutanal + NAD+ + H2O <=> 4-Trimethylammoniobutanoate + NADH + H+ (R03283, EC 1.2.1.3). Catalysed by aldehyde dehydrogenase (NAD+): GETHOR_15110.
